AGORA2 Lactobacillus ingluviei str Autruche 4: Folate metabolism
Organism: Lactobacillus ingluviei str Autruche 4
18 reactions and 10 genes.
Reactions are grouped by the subsystem they have in other AGORA2 strains.

- Dihydroneopterin → 2-Amino-4-hydroxy-6-hydroxymethyl-7,8-dihydropteridine + glycolaldehyde in the cytoplasm. dihydroneopterin aldolase (EC 4.1.2.25), encoded by BN54_RS03370.
- 2-Amino-4-hydroxy-6-hydroxymethyl-7,8-dihydropteridine + 4-Aminobenzoate → Dihydropteroate + H2O in the cytoplasm. dihydropteroate synthase (EC 2.5.1.15), encoded by BN54_RS03345.
- ATP + Dihydropteroate + L-glutamate → ADP + 7,8-Dihydrofolate + H+ + phosphate in the cytoplasm. dihydrofolate synthase (EC 6.3.2.12), encoded by (BN54_RS03355 or BN54_RS00880) and (BN54_RS00880 or BN54_RS03355).
- 7,8-Dihydrofolate + NADP+ ⇌ Folate + NADPH in the cytoplasm. dihydrofolate reductase (EC 1.5.1.3), encoded by BN54_RS01595.
- 7,8-Dihydrofolate + H+ + NADPH ⇌ NADP+ + 5,6,7,8-Tetrahydrofolate in the cytoplasm. Dihydrofolate Reductase (EC 1.5.1.3), encoded by BN54_RS01595.
- ATP + L-glutamate + 5,6,7,8-Tetrahydrofolate → ADP + H+ + phosphate + Tetrahydrofolyl-[Glu](2) in the cytoplasm. TetrahydrofolateL-glutamate gamma-ligase (ADP-forming) (EC 6.3.2.17), encoded by (BN54_RS03355 or BN54_RS00880) and (BN54_RS00880 or BN54_RS03355).
- ATP + Formate + 5,6,7,8-Tetrahydrofolate → 10-Formyltetrahydrofolate + ADP + phosphate in the cytoplasm. Formate-Tetrahydrofolate Ligase (EC 6.3.2.17), encoded by BN54_RS06770.
- 10-Formyltetrahydrofolate + ATP + 4 L-glutamate → 10-formyltetrahydrofolate-[Glu](5) + ADP + 3 H2O + H+ + phosphate in the cytoplasm. Folylpolyglutamate Synthetase (10Fthf) (EC 6.3.2.17), encoded by (BN54_RS00880 or BN54_RS03355) and (BN54_RS03355 or BN54_RS00880).
- H2O + 5,10-Methenyltetrahydrofolate ⇌ 10-Formyltetrahydrofolate + H+ in the cytoplasm. Methenyltetrahydrofolate Cyclohydrolase (EC 3.5.4.9), encoded by BN54_RS06770 or (BN54_RS03880 and BN54_RS03880).
- 2-Amino-4-hydroxy-6-hydroxymethyl-7,8-dihydropteridine + ATP → 2-Amino-4-hydroxy-6-hydroxymethyl-7,8-dihydropteridine diphosphate + AMP + H+ in the cytoplasm. 2-amino-4-hydroxy-6-hydroxymethyldihydropteridine diphosphokinase (EC 2.7.6.3), encoded by BN54_RS03365.
- 2-Amino-4-hydroxy-6-hydroxymethyl-7,8-dihydropteridine diphosphate + 4-Aminobenzoate → Dihydropteroate + Diphosphate in the cytoplasm. dihydropteroate synthase (EC 2.5.1.15), encoded by BN54_RS03345.
- 5-formyltetrahydrofolate(2-) + ATP → ADP + 5,10-Methenyltetrahydrofolate + phosphate in the cytoplasm. 5-Formethyltetrahydrofolate Cyclo-Ligase (EC 6.3.3.2), encoded by BN54_RS03080.
- 5,10-Methylenetetrahydrofolate + NADP+ ⇌ 5,10-Methenyltetrahydrofolate + NADPH in the cytoplasm. Methylenetetrahydrofolate Dehydrogenase (NADP) (EC 1.5.1.5), encoded by BN54_RS03880 and BN54_RS03880.
- GTP + H2O → Formamidopyrimidine nucleoside triphosphate in the cytoplasm. GTP 7, 8-8, 9-Dihydrolase (EC 3.5.4.16), encoded by BN54_RS03360.
- Formamidopyrimidine nucleoside triphosphate + H2O → 2,5-Diaminopyrimidine nucleoside triphosphate + Formate + H+ in the cytoplasm. Formamidopyrimidine Nucleoside Triphosphate 7, 8-8, 9-Dihydrolase (EC 3.5.4.16), encoded by BN54_RS03360.
- 2,5-Diaminopyrimidine nucleoside triphosphate → 2,5-Diamino-6-(5-triphosphoryl-3,4-trihydroxy-2-oxopentyl)- amino-4-oxopyrimidine in the cytoplasm. GTP 7, 8-8, 9-Dihydrolase (EC 3.5.4.16), encoded by BN54_RS03360.
- 7,8-dihydroneopterin 3-triphosphate(4-) + H2O → 2,5-Diamino-6-(5-triphosphoryl-3,4-trihydroxy-2-oxopentyl)- amino-4-oxopyrimidine in the cytoplasm. 2-Amino-4-Hydroxy-6- (Erythro-1, 2, 3-Trihydroxypropyl) Dihydropteridine Triphosphate 7, 8-8, 9-Dihydrolase (EC 3.5.4.16), encoded by BN54_RS03360.
- 5-Methyltetrahydrofolate + NAD+ ⇌ 2 H+ + 5,10-Methylenetetrahydrofolate + NADH in the cytoplasm. 5-Methyltetrahydrofolate:NAD+ Oxidoreductase / Ec:1.5.1.20, no gene assigned.

Genes: BN54_RS01595, BN54_RS03355, BN54_RS00880, BN54_RS03370, BN54_RS03345, BN54_RS03080, BN54_RS06770, BN54_RS03365, BN54_RS03880, BN54_RS03360